Methylglyoxal degradation in Sugiyamaella lignohabitans

Class: Secondary metabolite metabolism. Proteins placed by automatic annotation (unreviewed entries).

Sub-pathway: (R)-lactate from methylglyoxal
Step 1 of 2: lactoylglutathione lyase (EC 4.4.1.5). Genes: GLO1 (AWJ20_2552, A0A167F823)
  (R)-S-lactoylglutathione = methylglyoxal + glutathione [RHEA:19069]
